phosphatidate biosynthesis (yeast)

Organism: Kalanchoe laxiflora
Source: KlaxifloraCyc enzyme list, placed on PMN pathways by enzyme name (computationally predicted pathway/genome database)

Reactions in order:
1. glycerone phosphate + oleoyl-CoA => 1-oleoyl-2-lyso-glycerone phosphate + coenzyme A (EC 2.3.1.42; RXN-15044)
   no enzyme is linked to this step in the database
2. 1-oleoyl-2-lyso-glycerone phosphate + NADPH + H+ => 1-oleoyl-sn-glycerol 3-phosphate + NADP+ (EC 1.1.1.101; RXN-15046)
   enzyme: 1-acyl dihydroxyacetone phosphate reductase, encoded by Kalax.0042s0099
   follows step 4
3. 1-oleoyl-sn-glycerol 3-phosphate + oleoyl-CoA => bisoleoyl phosphatidate + coenzyme A (EC 2.3.1.51; RXN-15043)
   no enzyme is linked to this step in the database
   follows step 4
4. sn-glycerol 3-phosphate + oleoyl-CoA => 1-oleoyl-sn-glycerol 3-phosphate + coenzyme A (EC 2.3.1.15; RXN-15045)
   no enzyme is linked to this step in the database
   follows step 5
5. glycerone phosphate + NADH + H+ => sn-glycerol 3-phosphate + NAD+ (EC 1.1.1.8; 1.1.1.8-RXN)
   enzyme: glycerol 3-phosphate dehydrogenase, encoded by Kalax.0441s0024, Kalax.0039s0175, Kalax.0716s0005, Kalax.0066s0049, Kalax.0238s0017, Kalax.0007s0153, Kalax.0263s0022
   enzyme: Glycerol-3-phosphate dehydrogenase, encoded by Kalax.0022s0064, Kalax.0046s0009, Kalax.0337s0016, Kalax.0620s0010

Genes (12): Kalax.0042s0099, Kalax.0441s0024, Kalax.0022s0064, Kalax.0046s0009, Kalax.0039s0175, Kalax.0716s0005, Kalax.0337s0016, Kalax.0066s0049, Kalax.0238s0017, Kalax.0620s0010, Kalax.0007s0153, Kalax.0263s0022

Identifier: PWY-7411
Pathway class: Phospholipid Biosynthesis
Linked pathways: glycerone phosphate -> glycolysis; bisoleoyl phosphatidate -> phospholipid remodeling (phosphatidate) -> diacylglycerol and triacylglycerol biosynthesis -> CDP-diacylglycerol biosynthesis I
Evidence in the reference record: experimental
References: PMID 22910056, 21275641, 9370313, 10617610, 11544256, 1499720, 19150427, 2542283, 9401016, 10049376, 20332534, 16135509, 16267052, 20016004, 8408076, 1767529, 22090344

Summary (from the reference record of this pathway):
Phosphatidate (PA) is a central metabolite for the biosynthesis of triacylglycerols and major phospholipids such as phosphatidylcholine (PC), phosphatidylethanolamine (PE), phosphatidylserine (PS) and phosphatidylinositol (PI), the latter being synthesized through the metabolization of PA via the CDP-diacylglycerol pathway (see CDP-diacylglycerol biosynthesis I) [PMID 20332534]. Phosphatidate is known to be synthesized in yeast [PMID 10049376, 9401016] and mammals [PMID 9370313] by two pathways, one pathway takes the route via sn-glycerol 3-phosphate (G3P) (see phosphatidate biosynthesis II (the glycerol-3-phosphate pathway)) and the other pathway produces phosphatidate through glycerone phosphate (DHAP) (see phosphatidate biosynthesis I (the dihydroxyacetone pathway)). 

The impact of phosphatidate on the regulation of phospholipid biosynthesis has been under investigation for some time. It could be demonstrated that the transcriptional regulation of gene expression in Saccharomyces cerevisiae is subject to the content of phosphatidate in the cell which controls the biochemistry of enzymes active in the synthesis of phospholipids [PMID 21275641]. The formation of diacylglycerol (DAG), a precursor for triacylglycerol (TAG) and phospholipid biosynthesis, is catalyzed both by the triacylglycerol lipase TGL4 [PMID 16135509] and phosphatidate phosphatase PAH1 [PMID 2542283], the former catalyzing the degradation of TAG and the latter forming DAG by dephosphorylation of phosphatidate (PA). Both enzymes are regulated in their activity through a cyclin-dependent kinase (CDK1/CDC28) which phosphorylates both enzymes resulting in the activation of TGL4 and inactivation of PAH1 indicating their control of the flux in the DAG/TAG pathway, the gateway to phospholipids synthesis [PMID 19150427, 22910056]. 

In the G3P pathway glycerone phosphate is reduced to sn-glycerol 3-phosphate which is catalyzed by the NAD-dependent glycerol-3-phosphate dehydrogenase encoded in yeast by GPD1 [PMID 1499720]. Glycerol-3-phosphate is then the substrate for the two enzymes expressing dual glycerol-3-phosphate O-acyltransferase/dihydroxyacetone phosphate acyltransferase activity, i.e. SCT1p and GPT2p [PMID 11544256] which results in the formation of an lyso-phosphatidate. In the DHAP branch the latter enzymes also catalyze the esterification of glycerone phosphate with a fatty acid forming a lyso-glycerone phosphate which is subsequently reduced by the 1-acyl dihydroxyacetone phosphate reductase encoded by AYR1 [PMID 10617610] yielding the corresponding lyso-phosphatidate. In the last step of the pathway lyso-phosphatidate undergoes another acylation which forms the key product for phospholipid biosynthesis, i.e. phosphatidate. Because of the central metabolic position of phosphatidate it is not unexpected that many of the lyso-phospholipid acyltransferases accept lyso-phosphatidate, e.g. 1-oleoyl-sn-glycerol 3-phosphate as substrate and re-esterify it to the corresponding phosphatidate molecular species, e.g. bisoleoyl phosphatidate with varying efficiency. Besides the triacylglycerol lipases TGL4p [PMID 16135509, 16267052, 20332534] and TGL5p [PMID 16135509, 20016004] which also demonstrated oleoyl-CoA:lysophosphatidate acyltransferase (LPAT) activity the major LPATs in Saccharomyces cerevisiae are SLC1p [PMID 8408076, 1767529] and LOA1p [PMID 22090344] which have both a dual location at the endoplasmatic reticulum and lipid droplets in the yeast cell.
